chlorophyll a degradation I

Organism: Cajanus Cajan
Source: PigeonpeaCyc enzyme list, placed on PMN pathways by enzyme name (computationally predicted pathway/genome database)

Identifier: PWY-5098
Pathway class: Chlorophyll a Degradation
Evidence in the reference record: computational

Summary (from the reference record of this pathway):
General Information: Chlorophyll degradation, corresponding to the loss of green color, is an integral part of leaf senescence and fruit ripening [PMID 16113212, 15012204, 10767575, 12675736]. Chlorophyll degradation occurs in plastids and is divided into early steps which are common to all plants and lead to the production of a colourless, blue-fluorescing intermediate (primary fluorescent chlorophyll catabolite or pFCC) via the formation of a red chlorophyll catabolite (RCC). The final steps of chlorophyll catabolism are species-specific and involve a diversity of modifications of pFCC before the catabolites are finally stored in the vacuole in the form of NCCs [PMID 15012204, 16448336]. NCCs share a common tetrapyrrolic skeleton with an oxygenolytically opened porphyrin macrocycle, with peripheral, species-specific modification at several side chains within different NCCs. The final conversion of modified FCCs to NCCs is a non-enzymatic reaction catalyzed by the acidic vacuolar pH. Enzymatic steps: One of the first step of chlorophyll degradation is dephytylation, or removal of the phytol moiety of the compound. A substantial portion of this phytol remains esterified with fatty acids and with acetic acid, whilst the rest is photooxidatively converted into various isoprenoid compounds. This step is catalyzed by chlorophyllases which have been described in several plants species (for review see [PMID 16448336]) and acts primarily on chlorophyll a. The second enzyme of the pathway, Mg dechelatase, remains elusive. This enzyme catalyzes the release of Mg2+ from chlorophyllide a in exchange from two protons to form pheophorbide a. Since the purification of the protein has been unsuccessful and has led to the detection of a low-molecular-weight compound rather than a protein, the removal of Mg2+ from chlorophyllide a has been postulated to be performed by a 'Mg-dechelating substance', or MCS. It is uncertain whether MCS represents an active cofactor of Mg-dechelatase. The structure of either Mg-dechelatase or MCS remains to be determined [PMID 16448336]. The next two steps are decisive in the loss of green colour. The ring-opening of, and production of the first identifiable colourless product pFCC from pheophorbide a requires two proteins from gerontoplasts membranes and stroma. Opening of the ring through oxygenolysis of pheophorbide a is catalyzed by the membrane-localized, nonheme iron-containing monooxygenase, pheophorbide a oxygenase (PaO) which yields red bilin RCC. This compound is channeled to RCCR which further reduces it to form pFCC. Both enzymes use reduced ferredoxin as immediate electron donor[PMID 15012204].

Reaction steps:
1. chlorophyll a + H2O => H+ + chlorophyllide a + phytol (EC 3.1.1.14; RXN-7738)
   enzyme: Chlorophyllase, encoded by CAJAN_06026.1, CAJAN_38171.1
2. chlorophyllide a + 2 H+ => pheophorbide a + Mg2+ (EC 4.99.1.10; RXN-7739)
   enzyme: magnesium dechelatase, encoded by CAJAN_07703.1
3. pheophorbide a + dioxygen + 2 reduced ferredoxin [iron-sulfur] cluster + 2 H+ => epoxypheophorbide a + H2O + 2 oxidized ferredoxin [iron-sulfur] cluster (RXN-17252)
   enzyme: pheophorbide a oxygenase, encoded by CAJAN_23323.1, CAJAN_32176.1, CAJAN_21605.1
4. epoxypheophorbide a + H2O => red chlorophyll catabolite (RXN-17253; spontaneous)
5. red chlorophyll catabolite + 2 reduced ferredoxin [iron-sulfur] cluster + 2 H+ => primary fluorescent chlorophyll catabolite + 2 oxidized ferredoxin [iron-sulfur] cluster (EC 1.3.7.12; RXN-7741)
   enzyme: red chlorophyll catabolite reductase, encoded by CAJAN_05961.1
6. pheophorbide a + H2O + H+ => pyropheophorbide a + methanol + CO2 (EC 3.1.1.82; 3.1.1.82-RXN)
   enzyme: pheophorbidase, encoded by CAJAN_36664.1
   follows step 2

Genes (8): CAJAN_06026.1, CAJAN_38171.1, CAJAN_07703.1, CAJAN_23323.1, CAJAN_32176.1, CAJAN_21605.1, CAJAN_05961.1, CAJAN_36664.1
